Organism: Allium sativum
Source: MapMan bin assignment (PLAZA 5.0)

Genes assigned to this bin (2):
- Asa1G01068
- Asa2G01768

MapMan bin: RNA biosynthesis > RNA polymerase II-dependent transcription > transcription co-activation > TFIId complex > component TAF4
Identifier: 15.3.4.2.4
Parent bin: RNA biosynthesis > RNA polymerase II-dependent transcription > transcription co-activation > TFIId complex
